Prephenate biosynthesis in Leptospira koniambonensis

Class: Metabolic intermediate biosynthesis. Proteins placed by automatic annotation (unreviewed entries).

Sub-pathway: prephenate from chorismate
Step 1 of 1: chorismate mutase (EC 5.4.99.5); prephenate dehydratase (EC 4.2.1.51). Genes: pheA (EHQ52_19410, A0A4R9J1Z1)
  chorismate = prephenate [RHEA:13897]
  prephenate + H(+) = 3-phenylpyruvate + CO2 + H2O [RHEA:21648]
